Protein homeostasis > proteolysis > metallopeptidase activities > FtsH endopeptidase activities > FtsH mitochondrial protease complexes
Olea europaea, MapMan bin assignment (PLAZA 5.0)

Identifier: 19.4.5.8.1
Parent bin: Protein homeostasis > proteolysis > metallopeptidase activities > FtsH endopeptidase activities
Child terms with annotated genes: Protein homeostasis > proteolysis > metallopeptidase activities > FtsH endopeptidase activities > FtsH mitochondrial protease complexes > component FtsH4/11 (2); Protein homeostasis > proteolysis > metallopeptidase activities > FtsH endopeptidase activities > FtsH mitochondrial protease complexes > FtsH3/10 matrix-AAA protease heterodimers (5)

Protein homeostasis > proteolysis > metallopeptidase activities > FtsH endopeptidase activities > FtsH mitochondrial protease complexes > component FtsH4/11 (2):
- Oeu036102.1
- Oeu037107.1

Protein homeostasis > proteolysis > metallopeptidase activities > FtsH endopeptidase activities > FtsH mitochondrial protease complexes > FtsH3/10 matrix-AAA protease heterodimers (5):
- Oeu026708.1
- Oeu001862.1
- Oeu019173.1
- Oeu048584.1
- Oeu004164.1
